Tetrahydrofolate interconversion in Bartonella australis AUST/NH1

Class: One-carbon metabolism. Proteins placed by automatic annotation (unreviewed entries).

Member: glycine hydroxymethyltransferase (EC 2.1.2.1); D-alanine 2-hydroxymethyltransferase (EC 2.1.2.7). Genes: glyA (BAnh1_05840, M1NT13)
  (6R)-5,10-methylene-5,6,7,8-tetrahydrofolate + glycine + H2O = (6S)-5,6,7,8-tetrahydrofolate + L-serine [RHEA:15481]
  (6R)-5,10-methylene-5,6,7,8-tetrahydrofolate + D-alanine + H2O = 2-methylserine + (6S)-5,6,7,8-tetrahydrofolate [RHEA:10064]
Member: methylenetetrahydrofolate dehydrogenase (NADP(+)) (EC 1.5.1.5); methenyltetrahydrofolate cyclohydrolase (EC 3.5.4.9). Genes: folD (BAnh1_02170, M1P2R6)
  (6R)-5,10-methylene-5,6,7,8-tetrahydrofolate + NADP(+) = (6R)-5,10-methenyltetrahydrofolate + NADPH [RHEA:22812]
  (6R)-5,10-methenyltetrahydrofolate + H2O = (6R)-10-formyltetrahydrofolate + H(+) [RHEA:23700]
